# Amino acid metabolism > biosynthesis > aspartate family > aspartate-derived amino acids > threonine

Organism: Fragaria vesca
Source: MapMan bin assignment (PLAZA 5.0)

Amino acid metabolism > biosynthesis > aspartate family > aspartate-derived amino acids > threonine > threonine synthase (3):
FvH4_1g08110, FvH4_4g03760, FvH4_6g34290

Identifier: 4.1.2.2.7
Parent bin: Amino acid metabolism > biosynthesis > aspartate family > aspartate-derived amino acids
Child terms with annotated genes: Amino acid metabolism > biosynthesis > aspartate family > aspartate-derived amino acids > threonine > threonine synthase (3)
